Pathway: Ubiquinone and other terpenoid-quinone biosynthesis - Saccharomycodes ludwigii
KEGG pathway slud00130
Organism: Saccharomycodes ludwigii (Eukaryotes > Fungi > Ascomycetes > Saccharomycetes)
Derived from the reference map by orthology, which does not show that the pathway is active here.
Class: Metabolism > Metabolism of cofactors and vitamins

[Ubiquinone biosynthesis, eukaryotes, 4-hydroxybenzoate + polyprenyl-PP => ubiquinone (module M00128, complete in this genome)]
(1) 4-Hydroxybenzoate + all-trans-Polyprenyl diphosphate => 4-Hydroxy-3-polyprenylbenzoate. all-trans-Polyprenyl diphosphate + 4-Hydroxybenzoate <=> 4-Hydroxy-3-polyprenylbenzoate + Diphosphate (R05000, EC 2.5.1.39). Catalysed by 4-hydroxybenzoate polyprenyltransferase: SCDLUD_003761.
(2) 4-Hydroxy-3-polyprenylbenzoate => 3,4-Dihydroxy-5-polyprenylbenzoate. 4-Hydroxy-3-polyprenylbenzoate + 2 Reduced [2Fe-2S] ferredoxin + Oxygen + 2 H+ <=> 3,4-Dihydroxy-5-polyprenylbenzoate + 2 Oxidized [2Fe-2S] ferredoxin + H2O (R08770, EC 1.14.15.45). Catalysed by 4-hydroxy-3-polyprenylbenzoate 5-hydroxylase / 2-methoxy-6-polyprenylphenol 4-hydroxylase: SCDLUD_003914.
(3) 3,4-Dihydroxy-5-polyprenylbenzoate => 3-Methoxy-4-hydroxy-5-polyprenylbenzoate. 3,4-Dihydroxy-5-polyprenylbenzoate + S-Adenosyl-L-methionine <=> 3-Methoxy-4-hydroxy-5-polyprenylbenzoate + S-Adenosyl-L-homocysteine (R08771, EC 2.1.1.114). Catalysed by polyprenyldihydroxybenzoate methyltransferase / 3-demethylubiquinol 3-O-methyltransferase: SCDLUD_002572.
(4) 3-Methoxy-4-hydroxy-5-polyprenylbenzoate => 2-Polyprenyl-6-methoxyphenol. 3-Methoxy-4-hydroxy-5-polyprenylbenzoate <=> 2-Polyprenyl-6-methoxyphenol + CO2 (R08772, EC 4.1.1.130). Catalysed by 4-hydroxy-3-methoxy-5-polyprenylbenzoate decarboxylase: SCDLUD_001882.
(5) 2-Polyprenyl-6-methoxyphenol => 2-Methoxy-6-all-trans-polyprenyl-1,4-benzoquinol. 2-Polyprenyl-6-methoxyphenol + 2 Reduced [2Fe-2S] ferredoxin + Oxygen + 2 H+ <=> 2-Methoxy-6-all-trans-polyprenyl-1,4-benzoquinol + 2 Oxidized [2Fe-2S] ferredoxin + H2O (R13426, EC 1.14.15.46). Catalysed by 4-hydroxy-3-polyprenylbenzoate 5-hydroxylase / 2-methoxy-6-polyprenylphenol 4-hydroxylase: SCDLUD_003914.
(6) 2-Methoxy-6-all-trans-polyprenyl-1,4-benzoquinol => 5-Methoxy-2-methyl-3-(all-trans-polyprenyl)benzene-1,4-diol. S-Adenosyl-L-methionine + 2-Methoxy-6-all-trans-polyprenyl-1,4-benzoquinol <=> S-Adenosyl-L-homocysteine + 5-Methoxy-2-methyl-3-(all-trans-polyprenyl)benzene-1,4-diol (R09737, EC 2.1.1.201). Catalysed by 2-methoxy-6-polyprenyl-1,4-benzoquinol methylase: SCDLUD_001274.
(7) 5-Methoxy-2-methyl-3-(all-trans-polyprenyl)benzene-1,4-diol <=> 2-Polyprenyl-3-methyl-6-methoxy-1,4-benzoquinone. Reaction R13456. No gene is listed for this step.
(8) 2-Polyprenyl-3-methyl-6-methoxy-1,4-benzoquinone => 2-Polyprenyl-3-methyl-5-hydroxy-6-methoxy-1,4-benzoquinone. 2-Polyprenyl-3-methyl-6-methoxy-1,4-benzoquinone + NADH + Oxygen <=> 2-Polyprenyl-3-methyl-5-hydroxy-6-methoxy-1,4-benzoquinone + NAD+ + H2O (R13408, EC 1.14.13.253). Catalysed by 3-demethoxyubiquinone 3-hydroxylase (NADH): SCDLUD_003227.
(9) 2-Polyprenyl-3-methyl-5-hydroxy-6-methoxy-1,4-benzoquinone <=> Ubiquinone. 2-Polyprenyl-3-methyl-5-hydroxy-6-methoxy-1,4-benzoquinone + S-Adenosyl-L-methionine <=> Ubiquinone + S-Adenosyl-L-homocysteine (R08781, EC 2.1.1.64). Catalysed by polyprenyldihydroxybenzoate methyltransferase / 3-demethylubiquinol 3-O-methyltransferase: SCDLUD_002572.

[Further reactions]
* Phylloquinone => Phylloquinol. Phylloquinone + NADH + H+ <=> Phylloquinol + NAD+ (R03816, EC 1.6.5.2). Catalysed by NAD(P)H dehydrogenase (quinone): SCDLUD_003437, SCDLUD_003601.
* Menaquinone => Menaquinol. Menaquinone + H+ + NADH <=> Menaquinol + NAD+ (R02964, EC 1.6.5.2). Catalysed by NAD(P)H dehydrogenase (quinone): SCDLUD_003437, SCDLUD_003601.
* L-Tyrosine => 3-(4-Hydroxyphenyl)pyruvate. L-Tyrosine + 2-Oxoglutarate <=> 3-(4-Hydroxyphenyl)pyruvate + L-Glutamate (R00734, EC 2.6.1.5, 2.6.1.57). Catalysed by aromatic amino acid aminotransferase I / 2-aminoadipate transaminase: SCDLUD_001488, SCDLUD_002357.
* 2-Hexaprenyl-3-methyl-5-hydroxy-6-methoxy-1,4-benzoquinone => Ubiquinone. 2-Hexaprenyl-3-methyl-5-hydroxy-6-methoxy-1,4-benzoquinone + S-Adenosyl-L-methionine <=> Ubiquinone-6 + S-Adenosyl-L-homocysteine (R02175, EC 2.1.1.64). Catalysed by polyprenyldihydroxybenzoate methyltransferase / 3-demethylubiquinol 3-O-methyltransferase: SCDLUD_002572.
* S-Adenosyl-L-methionine + 3-Demethylubiquinone-9 <=> S-Adenosyl-L-homocysteine + Ubiquinone-9 (R07235, EC 2.1.1.64). Catalysed by polyprenyldihydroxybenzoate methyltransferase / 3-demethylubiquinol 3-O-methyltransferase: SCDLUD_002572.
* 2-Polyprenyl-6-methoxyphenol + Oxygen <=> 2-Polyprenyl-6-methoxy-1,4-benzoquinone + H2O (R08773, EC 1.14.13.-). Catalysed by 4-hydroxy-3-polyprenylbenzoate 5-hydroxylase / 2-methoxy-6-polyprenylphenol 4-hydroxylase: SCDLUD_003914.
* 2-Polyprenyl-6-methoxy-1,4-benzoquinone + S-Adenosyl-L-methionine <=> 2-Polyprenyl-3-methyl-6-methoxy-1,4-benzoquinone + S-Adenosyl-L-homocysteine (R08774). Catalysed by 2-methoxy-6-polyprenyl-1,4-benzoquinol methylase: SCDLUD_001274.

[Modules complete in this genome]
* Ubiquinone biosynthesis, eukaryotes, 4-hydroxybenzoate + polyprenyl-PP => ubiquinone (M00128)
